A KEGG organism pathway
Organism: Streptococcus nidrosiense (Prokaryotes > Bacteria > Bacilli > Streptococcus)
The steps and any description are KEGG's general ones. This genome's genes are matched to them by orthology.
Only part of this genome's gene assignments is listed here.

## Reaction sequence 1
1) Pantothenate => D-4'-Phosphopantothenate. ATP + Pantothenate <=> ADP + D-4'-Phosphopantothenate (R03018, EC 2.7.1.33). Catalysed by type I pantothenate kinase: coaA (AAFQ93_07930).
2) D-4'-Phosphopantothenate => (R)-4'-Phosphopantothenoyl-L-cysteine. CTP + D-4'-Phosphopantothenate + L-Cysteine <=> CMP + Diphosphate + (R)-4'-Phosphopantothenoyl-L-cysteine (R04231, EC 6.3.2.5). Catalysed by phosphopantothenate---cysteine ligase (CTP): AAFQ93_06260.
3) (R)-4'-Phosphopantothenoyl-L-cysteine => Pantetheine 4'-phosphate. (R)-4'-Phosphopantothenoyl-L-cysteine <=> Pantetheine 4'-phosphate + CO2 (R03269, EC 4.1.1.36). Catalysed by phosphopantothenoylcysteine decarboxylase: coaC (AAFQ93_06255).
4) Pantetheine 4'-phosphate <=> Dephospho-CoA. ATP + Pantetheine 4'-phosphate <=> Diphosphate + Dephospho-CoA (R03035, EC 2.7.7.3). Catalysed by pantetheine-phosphate adenylyltransferase: coaD (AAFQ93_00520).
5) Dephospho-CoA => CoA. ATP + Dephospho-CoA <=> ADP + CoA (R00130, EC 2.7.1.24). Catalysed by dephospho-CoA kinase: coaE (AAFQ93_05885).

## Further reactions
- L-Valine <=> 3-Methyl-2-oxobutanoic acid. L-Valine + 2-Oxoglutarate <=> 3-Methyl-2-oxobutanoic acid + L-Glutamate (R01214, EC 2.6.1.42). Catalysed by branched-chain amino acid aminotransferase: AAFQ93_07830.
- CoA + Apo-[acyl-carrier protein] => Acyl-carrier protein + Adenosine 3',5'-bisphosphate. CoA + Apo-[acyl-carrier protein] <=> Adenosine 3',5'-bisphosphate + Acyl-carrier protein (R01625, EC 2.7.8.7). Catalysed by holo-[acyl-carrier protein] synthase: acpS (AAFQ93_03485).
- Pyruvate => (S)-2-Acetolactate. (S)-2-Acetolactate + CO2 <=> 2 Pyruvate (R00226, EC 2.2.1.6). Catalysed by acetolactate synthase I/II/III large subunit: AAFQ93_04200; acetolactate synthase I/III small subunit: ilvN (AAFQ93_04205).
- (S)-2-Acetolactate => (R)-2,3-Dihydroxy-3-methylbutanoate. (R)-2,3-Dihydroxy-3-methylbutanoate + NADP+ <=> (S)-2-Acetolactate + NADPH + H+ (R04439, EC 1.1.1.86). Catalysed by ketol-acid reductoisomerase: ilvC (AAFQ93_04210).
- (R)-2,3-Dihydroxy-3-methylbutanoate => 3-Methyl-2-oxobutanoic acid. (R)-2,3-Dihydroxy-3-methylbutanoate <=> 3-Methyl-2-oxobutanoic acid + H2O (R04441, EC 4.2.1.9). Catalysed by dihydroxy-acid dehydratase: ilvD (AAFQ93_03140).
- Pantetheine => Pantetheine 4'-phosphate. ATP + Pantetheine <=> ADP + Pantetheine 4'-phosphate (R02971, EC 2.7.1.33). Catalysed by type I pantothenate kinase: coaA.
- N-((R)-Pantothenoyl)-L-cysteine => (R)-4'-Phosphopantothenoyl-L-cysteine. ATP + N-((R)-Pantothenoyl)-L-cysteine <=> ADP + (R)-4'-Phosphopantothenoyl-L-cysteine (R04391, EC 2.7.1.33). Catalysed by type I pantothenate kinase: coaA.

Name of this pathway: Pantothenate and CoA biosynthesis - Streptococcus nidrosiense
KEGG pathway snid00770
Class: Metabolism > Metabolism of cofactors and vitamins

## Modules complete in this genome
- Valine/isoleucine biosynthesis, pyruvate => valine / 2-oxobutanoate => isoleucine (M00019)
- Coenzyme A biosynthesis, pantothenate => CoA (M00120)
